# RNA processing > RNA surveillance > mRNA deadenylation-dependent decay > mRNA deadenylation > CCR4-NOT complex > component NOT2

Organism: Aegilops tauschii
Source: MapMan bin assignment (PLAZA 5.0)

Genes assigned to this bin (3):
- AET1Gv20722900
- AET5Gv20688200
- AET6Gv21017900

Identifier: 16.4.2.1.2.4
Parent bin: RNA processing > RNA surveillance > mRNA deadenylation-dependent decay > mRNA deadenylation > CCR4-NOT complex
